Pathway: Flagellar assembly - Roseinatronobacter bogoriensis subsp. barguzinensis
KEGG pathway rbg02040
Organism: Roseinatronobacter bogoriensis subsp. barguzinensis (Prokaryotes > Bacteria > Alphaproteobacteria > Roseinatronobacter)
Derived from the reference map by orthology, which does not show that the pathway is active here.
Class: Cellular Processes > Cell motility

[Genes]
- BG454_09375: flagellar hook-basal body protein FliE [K02408]
- fliF (BG454_13880): flagellar M-ring protein FliF [K02409]
- BG454_11030: flagellar motor switch protein FliG [K02410]
- fliI (BG454_09360): FliI/YscN family ATPase [K02412; EC 7.4.2.8]
- BG454_08200: flagellar hook-length control protein FliK [K02414]
- BG454_09405: flagellar basal body-associated protein FliL [K02415]
- BG454_13885: flagellar basal body protein FliL [K02415]
- BG454_13365: hypothetical protein [K02416]
- BG454_13870: hypothetical protein [K02417]
- fliP (BG454_13865): flagellar biosynthetic protein FliP [K02419]
- BG454_09380: flagellar biosynthetic protein FliQ [K02420]
- BG454_09425: type III secretion protein [K02421]
- flhA (BG454_09430): flagellar biosynthesis protein FlhA [K02400]
- BG454_09420: flagellar biosynthesis protein FlhB [K02401]
- BG454_09395: flagella basal body P-ring formation protein FlgA [K02386]
- flgB (BG454_09365): flagellar basal body rod protein FlgB [K02387]
- BG454_09370: flagellar basal body rod protein FlgC [K02388]
- flgD (BG454_08205): flagellar basal body rod modification protein [K02389]
- BG454_01905: flagellar biosynthesis protein FlgE [K02390]
- flgF (BG454_09385): flagellar biosynthesis protein FlgF [K02391]
- flgG (BG454_09390): flagellar basal-body rod protein FlgG [K02392]
- BG454_09400: flagellar basal body L-ring protein FlgH [K02393]
- flgI (BG454_01890): flagellar basal body P-ring protein FlgI [K02394]
- BG454_08195: flagellar biosynthesis protein FlgJ [K02395]
- BG454_01900: flagellar hook-associated protein FlgK [K02396]
- BG454_01895: hypothetical protein [K02397]
- BG454_08185: flagellin [K02406]
- motA (BG454_13900): flagellar motor stator protein MotA [K02556]
- BG454_09550: flagellar motor protein [K02557]
- BG454_01910: chemotaxis protein MotB [K02557]
- BG454_09610: RNA polymerase sigma factor RpoD [K03086]

[Related pathways]
- Bacterial chemotaxis; Bacterial secretion system
